Protein biosynthesis > ribosome biogenesis > rRNA biosynthesis > post-transcriptional rRNA modification
Elaeis guineensis, MapMan bin assignment (PLAZA 5.0)

Identifier: 17.1.1.2
Parent bin: Protein biosynthesis > ribosome biogenesis > rRNA biosynthesis
Child terms with annotated genes: Protein biosynthesis > ribosome biogenesis > rRNA biosynthesis > post-transcriptional rRNA modification > methylation (10); Protein biosynthesis > ribosome biogenesis > rRNA biosynthesis > post-transcriptional rRNA modification > pseudouridylation (7)

Protein biosynthesis > ribosome biogenesis > rRNA biosynthesis > post-transcriptional rRNA modification > methylation (10):
p5.00_sc00211_p0021, p5.00_sc00019_p0229, p5.00_sc00032_p0121, p5.00_sc00015_p0119, p5.00_sc00123_p0039, p5.00_sc00011_p0107, p5.00_sc00172_p0017, p5.00_sc00019_p0026, p5.00_sc00032_p0142, p5.00_sc00194_p0019

Protein biosynthesis > ribosome biogenesis > rRNA biosynthesis > post-transcriptional rRNA modification > pseudouridylation (7):
p5.00_sc00009_p0194 p5.00_sc00056_p0026 p5.00_sc00088_p0020 p5.00_sc00088_p0021 p5.00_sc00154_p0055 p5.00_sc00369_p0003 p5.00_sc02102_p0001
